Organism: Sus scrofa
Source: Rat Genome Database Pathway Ontology annotations
Evidence codes: ISO sequence orthology

Genes annotated directly (2):
- NUMB (NUMB endocytic adaptor protein): ISO PMID:15492044
- PSEN2 (presenilin 2): ISO PMID:16474849

Pathway: altered Notch signaling pathway involving the macromolecules modifying the main players
An altered Notch signaling pathway due to mutation(s) in the enzymes, macromolecules that act upon the main players. They include proteases, elements of the proteo- and glucosaminoglycan metabolic pathways, ubiquitin ligases, other proteins that modulate availability, sensitivity, endocytosis of ligands/receptors.
Identifier: PW:0000341
Parent terms: is a altered Notch signaling pathway
